EMBL GEMs Anaerosporomusa subterranea RU4: Murein Recycling
Organism: Anaerosporomusa subterranea RU4
19 reactions and 8 genes.
The model file names no subsystems; reactions are grouped by the subsystem or pathway that their identifiers have in BiGG, VMH, KEGG or MetaCyc, so a group may be only a fragment of its pathway.

1. Murein D,D-endopeptidase (murein4px4px4p) (periplasm) (MDDEP4pp)
   H2O + Three disacharide linked murein units (tetrapeptide crosslinked tetrapeptide (A2pm->D-ala) & tetrapeptide corsslinked tetrapeptide (A2pm->D-ala)) (middle of chain) => Three disacharide linked murein units (tetrapeptide crosslinked tetrapeptide (A2pm->D-ala), one uncrosslinked tetrapaptide) (middle of chain)  (periplasm)

2. Murein lytic transglycosylase (murein4px4p4p) (periplasm) (MLTGY4pp)
   Three disacharide linked murein units (tetrapeptide crosslinked tetrapeptide (A2pm->D-ala), one uncrosslinked tetrapaptide) (middle of chain) => N-Acetyl-D-glucosamine(anhydrous)N-Acetylmuramyl-tetrapeptide + Two disacharide linked murein units, tetrapeptide corsslinked tetrapeptide (A2pm->D-ala) (middle of chain)  (periplasm)
   Genes: WP_066239370.1 or WP_066239598.1

3. N-Acetyl-D-glucosamine(anhydrous)N-Acetylmuramyl-tetrapeptide amidase (periplasm) (AGM4PApp)
   N-Acetyl-D-glucosamine(anhydrous)N-Acetylmuramyl-tetrapeptide + H2O => L-alanine-D-glutamate-meso-2,6-diaminoheptanedioate-D-alanine + N-Acetyl-D-glucosamine(anhydrous)N-Acetylmuramic acid  (periplasm)
   Genes: WP_066238656.1

4. Tetrapeptide L,D-carboxypeptidase (periplasm) (4PCPpp)
   L-alanine-D-glutamate-meso-2,6-diaminoheptanedioate-D-alanine + H2O => L-alanine-D-glutamate-meso-2,6-diaminoheptanedioate + D-Alanine  (periplasm)

5. Murein D,D-endopeptidase (murein4px4p) (periplasm) (MDDEP1pp)
   H2O + Two disacharide linked murein units, tetrapeptide corsslinked tetrapeptide (A2pm->D-ala) (middle of chain) => Two linked disacharide tetrapeptide murein units (uncrosslinked, middle of chain)  (periplasm)

6. Murein lytic transglycosylase (murein4p4p) (periplasm) (MLTGY1pp)
   Two linked disacharide tetrapeptide murein units (uncrosslinked, middle of chain) => 2 N-Acetyl-D-glucosamine(anhydrous)N-Acetylmuramyl-tetrapeptide  (periplasm)
   Genes: WP_066239370.1 or WP_066239598.1

7. Murein L,D-endopeptidase (murein3px3p) (periplasm) (MLDEP1pp)
   H2O + Two disacharide linked murein units, tripeptide crosslinked tripeptide (A2pm->A2pm) (middle of chain) => Two linked disacharide tripeptide murein units (uncrosslinked, middle of chain)  (periplasm)
   Genes: WP_066237104.1 or WP_066239222.1 or WP_066243067.1 or WP_066244872.1

8. Murein lytic transglycosylase (murein3p3p) (periplasm) (MLTGY3pp)
   Two linked disacharide tripeptide murein units (uncrosslinked, middle of chain) => 2 N-Acetyl-D-glucosamine(anhydrous)N-Acetylmuramyl-tripeptide  (periplasm)
   Genes: WP_066239370.1 or WP_066239598.1

9. N-Acetyl-D-glucosamine(anhydrous)N-Acetylmuramyl-tripeptide amidase (periplasm) (AGM3PApp)
   N-Acetyl-D-glucosamine(anhydrous)N-Acetylmuramyl-tripeptide + H2O => L-alanine-D-glutamate-meso-2,6-diaminoheptanedioate + N-Acetyl-D-glucosamine(anhydrous)N-Acetylmuramic acid  (periplasm)
   Genes: WP_066238656.1

10. GlcNAc-anhMurNAc tripeptide transport in via proton symport (periplasm) (AGM3Pt2pp)
   N-Acetyl-D-glucosamine(anhydrous)N-Acetylmuramyl-tripeptide [periplasm] + H+ [periplasm] => N-Acetyl-D-glucosamine(anhydrous)N-Acetylmuramyl-tripeptide [cytosol] + H+ [cytosol]

11. N-Acetyl-D-glucosamine(anhydrous)N-Acetylmuramyl-tripeptide amidase (AGM3PA)
   N-Acetyl-D-glucosamine(anhydrous)N-Acetylmuramyl-tripeptide + H2O => L-alanine-D-glutamate-meso-2,6-diaminoheptanedioate + N-Acetyl-D-glucosamine(anhydrous)N-Acetylmuramic acid  (cytosol)
   Genes: WP_066238656.1

12. L-alanyl-gamma-D-glutamyl-meso-diaminopimelate hydrolase (LADGMDH)
   L-alanine-D-glutamate-meso-2,6-diaminoheptanedioate + H2O => Meso-2,6-Diaminoheptanedioate + L-alanine-D-glutamate  (cytosol)

13. L-alanyl-gamma-glutamate epimerase (ALAGLUE), EC 5.1.1.20
   L-alanine-D-glutamate <=> L-alanine-L-glutamate  (cytosol)

14. L-alanyl-gamma-L-glutamate peptidase (LALGP), EC 3.4.13.18
   L-alanine-L-glutamate + H2O => L-Alanine + L-Glutamate  (cytosol)
   Genes: WP_066237613.1

15. N-Acetyl-D-glucosamine(anhydrous)N-Acetylmuramyl beta -1,4-N-acetylglucosaminidase (AGMH)
   N-Acetyl-D-glucosamine(anhydrous)N-Acetylmuramic acid + H2O => N-Acetyl-D-glucosamine + 1,6-anhydrous-N-Acetylmuramate  (cytosol)

16. N-acetylglucosamine kinase (ACGAMK), EC 2.7.1.59
   N-Acetyl-D-glucosamine + ATP => N-Acetyl-D-glucosamine 6-phosphate + ADP + H+  (cytosol)

17. 1,6-anhydrous-N-Acetylmuramate kinase (ANHMK)
   1,6-anhydrous-N-Acetylmuramate + ATP + H2O => N-acetylmuramate 6-phosphate + ADP + H+  (cytosol)

18. Murein L,D-endopeptidase (murein5px3p) (periplasm) (MLDEP2pp)
   H2O + Two disacharide linked murein units, pentapeptide corsslinked tripeptide (A2pm->A2pm) (middle of chain) => Two linked disacharide pentapeptide and tripeptide murein units (uncrosslinked, middle of chain)  (periplasm)
   Genes: WP_066237104.1 or WP_066239222.1 or WP_066243067.1 or WP_066244872.1

19. Murein lytic transglycosylase (murein4p3p) (periplasm) (MLTGY2pp)
   Two linked disacharide tetrapeptide and tripeptide murein units (uncrosslinked, middle of chain) => N-Acetyl-D-glucosamine(anhydrous)N-Acetylmuramyl-tripeptide + N-Acetyl-D-glucosamine(anhydrous)N-Acetylmuramyl-tetrapeptide  (periplasm)
   Genes: WP_066239370.1 or WP_066239598.1

Genes: WP_066238656.1, WP_066237613.1, WP_066237104.1, WP_066239222.1, WP_066243067.1, WP_066244872.1, WP_066239370.1, WP_066239598.1